MapMan bin: RNA biosynthesis > RNA polymerase I-dependent transcription
Species: Brassica napus
Database: MapMan bin assignment (PLAZA 5.0)
Identifier: 15.2
Parent bin: RNA biosynthesis
Child terms with annotated genes: RNA biosynthesis > RNA polymerase I-dependent transcription > basal transcription factor (TFIa/RRN3) (8); RNA biosynthesis > RNA polymerase I-dependent transcription > transcription initiation factor (BRP1) (3); RNA biosynthesis > RNA polymerase I-dependent transcription > transcription initiation factor (CCG/MEE12) (2); RNA biosynthesis > RNA polymerase I-dependent transcription > CCG-interacting transcriptional regulator (CBP) (2); RNA biosynthesis > RNA polymerase I-dependent transcription > TFIf basal transcription factor heterodimer (5); RNA biosynthesis > RNA polymerase I-dependent transcription > transcription termination factor (TTF1) (4)

RNA biosynthesis > RNA polymerase I-dependent transcription > basal transcription factor (TFIa/RRN3) (8):
- C07p01430
- C07p01640
- C04p14010
- A03p19290
- C03p59690
- C04p63970
- A04p26550
- C03p22480

RNA biosynthesis > RNA polymerase I-dependent transcription > transcription initiation factor (BRP1) (3):
- A03p64390
- C07p61830
- A01p02230

RNA biosynthesis > RNA polymerase I-dependent transcription > transcription initiation factor (CCG/MEE12) (2):
A09p68050, C08p52490

RNA biosynthesis > RNA polymerase I-dependent transcription > CCG-interacting transcriptional regulator (CBP) (2):
- A03p45640
- C03p56690

RNA biosynthesis > RNA polymerase I-dependent transcription > TFIf basal transcription factor heterodimer (5):
C01p50660, C03p61480, C02p63500, A02p43400, A01p39710

RNA biosynthesis > RNA polymerase I-dependent transcription > transcription termination factor (TTF1) (4):
A04p14060, C01p15060, C04p48090, C05p40730
